ecHumanGEM (ecModels, model): Keratan sulfate biosynthesis (part 2 of 2)
Organism: Homo sapiens
342 reactions and 22 genes.

176. (No2) (HMR_7345No2)
   0.00053419 prot_Q8NCG5 [cytosol] + pmet_HMR_7345 [Golgi apparatus] => H+ [Golgi apparatus] + keratan sulfate I biosynthesis, precursor 11 [Golgi apparatus] + PAP [Golgi apparatus]
   Genes: CHST4

177. (No3) (HMR_7345No3)
   0.00053419 prot_Q9Y4C5 [cytosol] + pmet_HMR_7345 [Golgi apparatus] => H+ [Golgi apparatus] + keratan sulfate I biosynthesis, precursor 11 [Golgi apparatus] + PAP [Golgi apparatus]
   Genes: CHST2

178. (No4) (HMR_7345No4)
   0.00053419 prot_Q9GZX3 [cytosol] + pmet_HMR_7345 [Golgi apparatus] => H+ [Golgi apparatus] + keratan sulfate I biosynthesis, precursor 11 [Golgi apparatus] + PAP [Golgi apparatus]
   Genes: CHST6

179. (No2) (HMR_7344No2)
   5.0875e-08 prot_Q9NY97 [cytosol] + pmet_HMR_7344 [Golgi apparatus] => H+ [Golgi apparatus] + keratan sulfate I biosynthesis, precursor 10 [Golgi apparatus] + UDP [Golgi apparatus]
   Genes: B3GNT2

180. (No3) (HMR_7344No3)
   5.0875e-08 prot_O43505 [cytosol] + pmet_HMR_7344 [Golgi apparatus] => H+ [Golgi apparatus] + keratan sulfate I biosynthesis, precursor 10 [Golgi apparatus] + UDP [Golgi apparatus]
   Genes: B4GAT1

181. (No4) (HMR_7344No4)
   5.0875e-08 prot_Q67FW5 [cytosol] + pmet_HMR_7344 [Golgi apparatus] => H+ [Golgi apparatus] + keratan sulfate I biosynthesis, precursor 10 [Golgi apparatus] + UDP [Golgi apparatus]
   Genes: QTGAL

182. (No5) (HMR_7344No5)
   5.0875e-08 prot_Q9C0J1 [cytosol] + pmet_HMR_7344 [Golgi apparatus] => H+ [Golgi apparatus] + keratan sulfate I biosynthesis, precursor 10 [Golgi apparatus] + UDP [Golgi apparatus]
   Genes: B3GNT4

183. (No6) (HMR_7344No6)
   5.0875e-08 prot_Q7Z7M8 [cytosol] + pmet_HMR_7344 [Golgi apparatus] => H+ [Golgi apparatus] + keratan sulfate I biosynthesis, precursor 10 [Golgi apparatus] + UDP [Golgi apparatus]
   Genes: B3GNT8

184. (No7) (HMR_7344No7)
   5.0875e-08 prot_Q9Y2A9 [cytosol] + pmet_HMR_7344 [Golgi apparatus] => H+ [Golgi apparatus] + keratan sulfate I biosynthesis, precursor 10 [Golgi apparatus] + UDP [Golgi apparatus]
   Genes: B3GNT3

185. (No2) (HMR_7343No2)
   5.4616e-08 prot_O60909 [cytosol] + pmet_HMR_7343 [Golgi apparatus] => H+ [Golgi apparatus] + keratan sulfate I biosynthesis, precursor 9 [Golgi apparatus] + UDP [Golgi apparatus]
   Genes: B4GALT2

186. (No3) (HMR_7343No3)
   5.4616e-08 prot_O43286 [cytosol] + pmet_HMR_7343 [Golgi apparatus] => H+ [Golgi apparatus] + keratan sulfate I biosynthesis, precursor 9 [Golgi apparatus] + UDP [Golgi apparatus]
   Genes: B4GALT5

187. (No4) (HMR_7343No4)
   5.4616e-08 prot_O60512 [cytosol] + pmet_HMR_7343 [Golgi apparatus] => H+ [Golgi apparatus] + keratan sulfate I biosynthesis, precursor 9 [Golgi apparatus] + UDP [Golgi apparatus]
   Genes: B4GALT3

188. (No2) (HMR_7342No2)
   0.00053419 prot_Q8NCG5 [cytosol] + pmet_HMR_7342 [Golgi apparatus] => H+ [Golgi apparatus] + keratan sulfate I biosynthesis, precursor 8 [Golgi apparatus] + PAP [Golgi apparatus]
   Genes: CHST4

189. (No3) (HMR_7342No3)
   0.00053419 prot_Q9Y4C5 [cytosol] + pmet_HMR_7342 [Golgi apparatus] => H+ [Golgi apparatus] + keratan sulfate I biosynthesis, precursor 8 [Golgi apparatus] + PAP [Golgi apparatus]
   Genes: CHST2

190. (No4) (HMR_7342No4)
   0.00053419 prot_Q9GZX3 [cytosol] + pmet_HMR_7342 [Golgi apparatus] => H+ [Golgi apparatus] + keratan sulfate I biosynthesis, precursor 8 [Golgi apparatus] + PAP [Golgi apparatus]
   Genes: CHST6

191. (No2) (HMR_7341No2)
   5.0875e-08 prot_Q9NY97 [cytosol] + pmet_HMR_7341 [Golgi apparatus] => H+ [Golgi apparatus] + keratan sulfate I biosynthesis, precursor 7 [Golgi apparatus] + UDP [Golgi apparatus]
   Genes: B3GNT2

192. (No3) (HMR_7341No3)
   5.0875e-08 prot_O43505 [cytosol] + pmet_HMR_7341 [Golgi apparatus] => H+ [Golgi apparatus] + keratan sulfate I biosynthesis, precursor 7 [Golgi apparatus] + UDP [Golgi apparatus]
   Genes: B4GAT1

193. (No4) (HMR_7341No4)
   5.0875e-08 prot_Q67FW5 [cytosol] + pmet_HMR_7341 [Golgi apparatus] => H+ [Golgi apparatus] + keratan sulfate I biosynthesis, precursor 7 [Golgi apparatus] + UDP [Golgi apparatus]
   Genes: QTGAL

194. (No5) (HMR_7341No5)
   5.0875e-08 prot_Q9C0J1 [cytosol] + pmet_HMR_7341 [Golgi apparatus] => H+ [Golgi apparatus] + keratan sulfate I biosynthesis, precursor 7 [Golgi apparatus] + UDP [Golgi apparatus]
   Genes: B3GNT4

195. (No6) (HMR_7341No6)
   5.0875e-08 prot_Q7Z7M8 [cytosol] + pmet_HMR_7341 [Golgi apparatus] => H+ [Golgi apparatus] + keratan sulfate I biosynthesis, precursor 7 [Golgi apparatus] + UDP [Golgi apparatus]
   Genes: B3GNT8

196. (No7) (HMR_7341No7)
   5.0875e-08 prot_Q9Y2A9 [cytosol] + pmet_HMR_7341 [Golgi apparatus] => H+ [Golgi apparatus] + keratan sulfate I biosynthesis, precursor 7 [Golgi apparatus] + UDP [Golgi apparatus]
   Genes: B3GNT3

197. (No2) (HMR_7340No2)
   5.4616e-08 prot_O60909 [cytosol] + pmet_HMR_7340 [Golgi apparatus] => H+ [Golgi apparatus] + keratan sulfate I biosynthesis, precursor 6 [Golgi apparatus] + UDP [Golgi apparatus]
   Genes: B4GALT2

198. (No3) (HMR_7340No3)
   5.4616e-08 prot_O43286 [cytosol] + pmet_HMR_7340 [Golgi apparatus] => H+ [Golgi apparatus] + keratan sulfate I biosynthesis, precursor 6 [Golgi apparatus] + UDP [Golgi apparatus]
   Genes: B4GALT5

199. (No4) (HMR_7340No4)
   5.4616e-08 prot_O60512 [cytosol] + pmet_HMR_7340 [Golgi apparatus] => H+ [Golgi apparatus] + keratan sulfate I biosynthesis, precursor 6 [Golgi apparatus] + UDP [Golgi apparatus]
   Genes: B4GALT3

200. (No2) (HMR_7339No2)
   0.00053419 prot_Q8NCG5 [cytosol] + pmet_HMR_7339 [Golgi apparatus] => H+ [Golgi apparatus] + keratan sulfate I biosynthesis, precursor 5 [Golgi apparatus] + PAP [Golgi apparatus]
   Genes: CHST4

201. (No3) (HMR_7339No3)
   0.00053419 prot_Q9Y4C5 [cytosol] + pmet_HMR_7339 [Golgi apparatus] => H+ [Golgi apparatus] + keratan sulfate I biosynthesis, precursor 5 [Golgi apparatus] + PAP [Golgi apparatus]
   Genes: CHST2

202. (No4) (HMR_7339No4)
   0.00053419 prot_Q9GZX3 [cytosol] + pmet_HMR_7339 [Golgi apparatus] => H+ [Golgi apparatus] + keratan sulfate I biosynthesis, precursor 5 [Golgi apparatus] + PAP [Golgi apparatus]
   Genes: CHST6

203. (No2) (HMR_7338No2)
   5.0875e-08 prot_Q9NY97 [cytosol] + pmet_HMR_7338 [Golgi apparatus] => H+ [Golgi apparatus] + keratan sulfate I biosynthesis, precursor 4 [Golgi apparatus] + UDP [Golgi apparatus]
   Genes: B3GNT2

204. (No3) (HMR_7338No3)
   5.0875e-08 prot_O43505 [cytosol] + pmet_HMR_7338 [Golgi apparatus] => H+ [Golgi apparatus] + keratan sulfate I biosynthesis, precursor 4 [Golgi apparatus] + UDP [Golgi apparatus]
   Genes: B4GAT1

205. (No4) (HMR_7338No4)
   5.0875e-08 prot_Q67FW5 [cytosol] + pmet_HMR_7338 [Golgi apparatus] => H+ [Golgi apparatus] + keratan sulfate I biosynthesis, precursor 4 [Golgi apparatus] + UDP [Golgi apparatus]
   Genes: QTGAL

206. (No5) (HMR_7338No5)
   5.0875e-08 prot_Q9C0J1 [cytosol] + pmet_HMR_7338 [Golgi apparatus] => H+ [Golgi apparatus] + keratan sulfate I biosynthesis, precursor 4 [Golgi apparatus] + UDP [Golgi apparatus]
   Genes: B3GNT4

207. (No6) (HMR_7338No6)
   5.0875e-08 prot_Q7Z7M8 [cytosol] + pmet_HMR_7338 [Golgi apparatus] => H+ [Golgi apparatus] + keratan sulfate I biosynthesis, precursor 4 [Golgi apparatus] + UDP [Golgi apparatus]
   Genes: B3GNT8

208. (No7) (HMR_7338No7)
   5.0875e-08 prot_Q9Y2A9 [cytosol] + pmet_HMR_7338 [Golgi apparatus] => H+ [Golgi apparatus] + keratan sulfate I biosynthesis, precursor 4 [Golgi apparatus] + UDP [Golgi apparatus]
   Genes: B3GNT3

209. (No2) (HMR_7337No2)
   5.4616e-08 prot_O60909 [cytosol] + pmet_HMR_7337 [Golgi apparatus] => H+ [Golgi apparatus] + keratan sulfate I biosynthesis, precursor 3 [Golgi apparatus] + UDP [Golgi apparatus]
   Genes: B4GALT2

210. (No3) (HMR_7337No3)
   5.4616e-08 prot_O43286 [cytosol] + pmet_HMR_7337 [Golgi apparatus] => H+ [Golgi apparatus] + keratan sulfate I biosynthesis, precursor 3 [Golgi apparatus] + UDP [Golgi apparatus]
   Genes: B4GALT5

211. (No4) (HMR_7337No4)
   5.4616e-08 prot_O60512 [cytosol] + pmet_HMR_7337 [Golgi apparatus] => H+ [Golgi apparatus] + keratan sulfate I biosynthesis, precursor 3 [Golgi apparatus] + UDP [Golgi apparatus]
   Genes: B4GALT3

212. (No2) (HMR_7336No2)
   5.0875e-08 prot_Q9NY97 [cytosol] + pmet_HMR_7336 [Golgi apparatus] => H+ [Golgi apparatus] + keratan sulfate I biosynthesis, precursor 2 [Golgi apparatus] + UDP [Golgi apparatus]
   Genes: B3GNT2

213. (No3) (HMR_7336No3)
   5.0875e-08 prot_O43505 [cytosol] + pmet_HMR_7336 [Golgi apparatus] => H+ [Golgi apparatus] + keratan sulfate I biosynthesis, precursor 2 [Golgi apparatus] + UDP [Golgi apparatus]
   Genes: B4GAT1

214. (No4) (HMR_7336No4)
   5.0875e-08 prot_Q67FW5 [cytosol] + pmet_HMR_7336 [Golgi apparatus] => H+ [Golgi apparatus] + keratan sulfate I biosynthesis, precursor 2 [Golgi apparatus] + UDP [Golgi apparatus]
   Genes: QTGAL

215. (No5) (HMR_7336No5)
   5.0875e-08 prot_Q9C0J1 [cytosol] + pmet_HMR_7336 [Golgi apparatus] => H+ [Golgi apparatus] + keratan sulfate I biosynthesis, precursor 2 [Golgi apparatus] + UDP [Golgi apparatus]
   Genes: B3GNT4

216. (No6) (HMR_7336No6)
   5.0875e-08 prot_Q7Z7M8 [cytosol] + pmet_HMR_7336 [Golgi apparatus] => H+ [Golgi apparatus] + keratan sulfate I biosynthesis, precursor 2 [Golgi apparatus] + UDP [Golgi apparatus]
   Genes: B3GNT8

217. (No7) (HMR_7336No7)
   5.0875e-08 prot_Q9Y2A9 [cytosol] + pmet_HMR_7336 [Golgi apparatus] => H+ [Golgi apparatus] + keratan sulfate I biosynthesis, precursor 2 [Golgi apparatus] + UDP [Golgi apparatus]
   Genes: B3GNT3

218. (No2) (HMR_7335No2)
   0.00047081 prot_Q11203 [cytosol] + pmet_HMR_7335 [Golgi apparatus] => CMP [Golgi apparatus] + H+ [Golgi apparatus] + keratan sulfate I biosynthesis, precursor 1 [Golgi apparatus]
   Genes: ST3GAL3

219. (arm) (arm_HMR_7442)
   CMP-N-acetylneuraminate + core 2 => pmet_HMR_7442  (Golgi apparatus)
   Genes: ST3GAL1 or ST3GAL4 or ST3GAL2

220. (No1) (HMR_7442No1)
   0.00047081 prot_Q11201 [cytosol] + pmet_HMR_7442 [Golgi apparatus] => CMP [Golgi apparatus] + H+ [Golgi apparatus] + keratan sulfate II biosynthesis, precursor 1 [Golgi apparatus]
   Genes: ST3GAL1

221. (arm) (arm_HMR_7443)
   keratan sulfate II biosynthesis, precursor 1 + UDP-galactose => pmet_HMR_7443  (Golgi apparatus)
   Genes: B4GALT1 or B4GALT2 or B4GALT5 or B4GALT3

222. (No1) (HMR_7443No1)
   5.4616e-08 prot_P15291 [cytosol] + pmet_HMR_7443 [Golgi apparatus] => H+ [Golgi apparatus] + keratan sulfate II biosynthesis, precursor 2 [Golgi apparatus] + UDP [Golgi apparatus]
   Genes: B4GALT1

223. (arm) (arm_HMR_7444)
   keratan sulfate II biosynthesis, precursor 2 + UDP-N-acetylglucosamine => pmet_HMR_7444  (Golgi apparatus)
   Genes: B3GNT7 or B3GNT2 or B4GAT1 or QTGAL or B3GNT4 or B3GNT8 or B3GNT3

224. (No1) (HMR_7444No1)
   5.0875e-08 prot_Q8NFL0 [cytosol] + pmet_HMR_7444 [Golgi apparatus] => H+ [Golgi apparatus] + keratan sulfate II biosynthesis, precursor 3 [Golgi apparatus] + UDP [Golgi apparatus]
   Genes: B3GNT7

225. (arm) (arm_HMR_7445)
   keratan sulfate II biosynthesis, precursor 3 + UDP-galactose => pmet_HMR_7445  (Golgi apparatus)
   Genes: B4GALT1 or B4GALT2 or B4GALT5 or B4GALT3

226. (No1) (HMR_7445No1)
   5.4616e-08 prot_P15291 [cytosol] + pmet_HMR_7445 [Golgi apparatus] => H+ [Golgi apparatus] + keratan sulfate II biosynthesis, precursor 4 [Golgi apparatus] + UDP [Golgi apparatus]
   Genes: B4GALT1

227. (arm) (arm_HMR_7446)
   keratan sulfate II biosynthesis, precursor 4 + UDP-N-acetylglucosamine => pmet_HMR_7446  (Golgi apparatus)
   Genes: B3GNT7 or B3GNT2 or B4GAT1 or QTGAL or B3GNT4 or B3GNT8 or B3GNT3

228. (No1) (HMR_7446No1)
   5.0875e-08 prot_Q8NFL0 [cytosol] + pmet_HMR_7446 [Golgi apparatus] => H+ [Golgi apparatus] + keratan sulfate II biosynthesis, precursor 5 [Golgi apparatus] + UDP [Golgi apparatus]
   Genes: B3GNT7

229. (arm) (arm_HMR_7447)
   keratan sulfate II biosynthesis, precursor 5 + PAPS => pmet_HMR_7447  (Golgi apparatus)
   Genes: CHST5 or CHST4 or CHST2 or CHST6

230. (No1) (HMR_7447No1)
   0.00053419 prot_Q9GZS9 [cytosol] + pmet_HMR_7447 [Golgi apparatus] => H+ [Golgi apparatus] + keratan sulfate II biosynthesis, precursor 6 [Golgi apparatus] + PAP [Golgi apparatus]
   Genes: CHST5

231. (arm) (arm_HMR_7448)
   keratan sulfate II biosynthesis, precursor 6 + UDP-galactose => pmet_HMR_7448  (Golgi apparatus)
   Genes: B4GALT1 or B4GALT2 or B4GALT5 or B4GALT3

232. (No1) (HMR_7448No1)
   5.4616e-08 prot_P15291 [cytosol] + pmet_HMR_7448 [Golgi apparatus] => H+ [Golgi apparatus] + keratan sulfate II biosynthesis, precursor 7 [Golgi apparatus] + UDP [Golgi apparatus]
   Genes: B4GALT1

233. (arm) (arm_HMR_7449)
   keratan sulfate II biosynthesis, precursor 7 + UDP-N-acetylglucosamine => pmet_HMR_7449  (Golgi apparatus)
   Genes: B3GNT7 or B3GNT2 or B4GAT1 or QTGAL or B3GNT4 or B3GNT8 or B3GNT3

234. (No1) (HMR_7449No1)
   5.0875e-08 prot_Q8NFL0 [cytosol] + pmet_HMR_7449 [Golgi apparatus] => H+ [Golgi apparatus] + keratan sulfate II biosynthesis, precursor 8 [Golgi apparatus] + UDP [Golgi apparatus]
   Genes: B3GNT7

235. (arm) (arm_HMR_7450)
   keratan sulfate II biosynthesis, precursor 8 + PAPS => pmet_HMR_7450  (Golgi apparatus)
   Genes: CHST5 or CHST4 or CHST2 or CHST6

236. (No1) (HMR_7450No1)
   0.00053419 prot_Q9GZS9 [cytosol] + pmet_HMR_7450 [Golgi apparatus] => H+ [Golgi apparatus] + keratan sulfate II biosynthesis, precursor 9 [Golgi apparatus] + PAP [Golgi apparatus]
   Genes: CHST5

237. (arm) (arm_HMR_7451)
   keratan sulfate II biosynthesis, precursor 9 + UDP-galactose => pmet_HMR_7451  (Golgi apparatus)
   Genes: B4GALT1 or B4GALT2 or B4GALT5 or B4GALT3

238. (No1) (HMR_7451No1)
   5.4616e-08 prot_P15291 [cytosol] + pmet_HMR_7451 [Golgi apparatus] => H+ [Golgi apparatus] + keratan sulfate II biosynthesis, precursor 10 [Golgi apparatus] + UDP [Golgi apparatus]
   Genes: B4GALT1

239. (arm) (arm_HMR_7452)
   keratan sulfate II biosynthesis, precursor 10 + PAPS => pmet_HMR_7452  (Golgi apparatus)
   Genes: CHST3 or CHST7 or CHST1

240. (No1) (HMR_7452No1)
   0.00053419 prot_Q7LGC8 [cytosol] + pmet_HMR_7452 [Golgi apparatus] => H+ [Golgi apparatus] + keratan sulfate II (core 2-linked) [Golgi apparatus] + PAP [Golgi apparatus]
   Genes: CHST3

241. (No2) (HMR_7452No2)
   0.00053419 prot_Q9NS84 [cytosol] + pmet_HMR_7452 [Golgi apparatus] => H+ [Golgi apparatus] + keratan sulfate II (core 2-linked) [Golgi apparatus] + PAP [Golgi apparatus]
   Genes: CHST7

242. (No3) (HMR_7452No3)
   0.00053419 prot_O43916 [cytosol] + pmet_HMR_7452 [Golgi apparatus] => H+ [Golgi apparatus] + keratan sulfate II (core 2-linked) [Golgi apparatus] + PAP [Golgi apparatus]
   Genes: CHST1

243. (No2) (HMR_7451No2)
   5.4616e-08 prot_O60909 [cytosol] + pmet_HMR_7451 [Golgi apparatus] => H+ [Golgi apparatus] + keratan sulfate II biosynthesis, precursor 10 [Golgi apparatus] + UDP [Golgi apparatus]
   Genes: B4GALT2

244. (No3) (HMR_7451No3)
   5.4616e-08 prot_O43286 [cytosol] + pmet_HMR_7451 [Golgi apparatus] => H+ [Golgi apparatus] + keratan sulfate II biosynthesis, precursor 10 [Golgi apparatus] + UDP [Golgi apparatus]
   Genes: B4GALT5

245. (No4) (HMR_7451No4)
   5.4616e-08 prot_O60512 [cytosol] + pmet_HMR_7451 [Golgi apparatus] => H+ [Golgi apparatus] + keratan sulfate II biosynthesis, precursor 10 [Golgi apparatus] + UDP [Golgi apparatus]
   Genes: B4GALT3

246. (No2) (HMR_7450No2)
   0.00053419 prot_Q8NCG5 [cytosol] + pmet_HMR_7450 [Golgi apparatus] => H+ [Golgi apparatus] + keratan sulfate II biosynthesis, precursor 9 [Golgi apparatus] + PAP [Golgi apparatus]
   Genes: CHST4

247. (No3) (HMR_7450No3)
   0.00053419 prot_Q9Y4C5 [cytosol] + pmet_HMR_7450 [Golgi apparatus] => H+ [Golgi apparatus] + keratan sulfate II biosynthesis, precursor 9 [Golgi apparatus] + PAP [Golgi apparatus]
   Genes: CHST2

248. (No4) (HMR_7450No4)
   0.00053419 prot_Q9GZX3 [cytosol] + pmet_HMR_7450 [Golgi apparatus] => H+ [Golgi apparatus] + keratan sulfate II biosynthesis, precursor 9 [Golgi apparatus] + PAP [Golgi apparatus]
   Genes: CHST6

249. (No2) (HMR_7449No2)
   5.0875e-08 prot_Q9NY97 [cytosol] + pmet_HMR_7449 [Golgi apparatus] => H+ [Golgi apparatus] + keratan sulfate II biosynthesis, precursor 8 [Golgi apparatus] + UDP [Golgi apparatus]
   Genes: B3GNT2

250. (No3) (HMR_7449No3)
   5.0875e-08 prot_O43505 [cytosol] + pmet_HMR_7449 [Golgi apparatus] => H+ [Golgi apparatus] + keratan sulfate II biosynthesis, precursor 8 [Golgi apparatus] + UDP [Golgi apparatus]
   Genes: B4GAT1

251. (No4) (HMR_7449No4)
   5.0875e-08 prot_Q67FW5 [cytosol] + pmet_HMR_7449 [Golgi apparatus] => H+ [Golgi apparatus] + keratan sulfate II biosynthesis, precursor 8 [Golgi apparatus] + UDP [Golgi apparatus]
   Genes: QTGAL

252. (No5) (HMR_7449No5)
   5.0875e-08 prot_Q9C0J1 [cytosol] + pmet_HMR_7449 [Golgi apparatus] => H+ [Golgi apparatus] + keratan sulfate II biosynthesis, precursor 8 [Golgi apparatus] + UDP [Golgi apparatus]
   Genes: B3GNT4

253. (No6) (HMR_7449No6)
   5.0875e-08 prot_Q7Z7M8 [cytosol] + pmet_HMR_7449 [Golgi apparatus] => H+ [Golgi apparatus] + keratan sulfate II biosynthesis, precursor 8 [Golgi apparatus] + UDP [Golgi apparatus]
   Genes: B3GNT8

254. (No7) (HMR_7449No7)
   5.0875e-08 prot_Q9Y2A9 [cytosol] + pmet_HMR_7449 [Golgi apparatus] => H+ [Golgi apparatus] + keratan sulfate II biosynthesis, precursor 8 [Golgi apparatus] + UDP [Golgi apparatus]
   Genes: B3GNT3

255. (No2) (HMR_7448No2)
   5.4616e-08 prot_O60909 [cytosol] + pmet_HMR_7448 [Golgi apparatus] => H+ [Golgi apparatus] + keratan sulfate II biosynthesis, precursor 7 [Golgi apparatus] + UDP [Golgi apparatus]
   Genes: B4GALT2

256. (No3) (HMR_7448No3)
   5.4616e-08 prot_O43286 [cytosol] + pmet_HMR_7448 [Golgi apparatus] => H+ [Golgi apparatus] + keratan sulfate II biosynthesis, precursor 7 [Golgi apparatus] + UDP [Golgi apparatus]
   Genes: B4GALT5

257. (No4) (HMR_7448No4)
   5.4616e-08 prot_O60512 [cytosol] + pmet_HMR_7448 [Golgi apparatus] => H+ [Golgi apparatus] + keratan sulfate II biosynthesis, precursor 7 [Golgi apparatus] + UDP [Golgi apparatus]
   Genes: B4GALT3

258. (No2) (HMR_7447No2)
   0.00053419 prot_Q8NCG5 [cytosol] + pmet_HMR_7447 [Golgi apparatus] => H+ [Golgi apparatus] + keratan sulfate II biosynthesis, precursor 6 [Golgi apparatus] + PAP [Golgi apparatus]
   Genes: CHST4

259. (No3) (HMR_7447No3)
   0.00053419 prot_Q9Y4C5 [cytosol] + pmet_HMR_7447 [Golgi apparatus] => H+ [Golgi apparatus] + keratan sulfate II biosynthesis, precursor 6 [Golgi apparatus] + PAP [Golgi apparatus]
   Genes: CHST2

260. (No4) (HMR_7447No4)
   0.00053419 prot_Q9GZX3 [cytosol] + pmet_HMR_7447 [Golgi apparatus] => H+ [Golgi apparatus] + keratan sulfate II biosynthesis, precursor 6 [Golgi apparatus] + PAP [Golgi apparatus]
   Genes: CHST6

261. (No2) (HMR_7446No2)
   5.0875e-08 prot_Q9NY97 [cytosol] + pmet_HMR_7446 [Golgi apparatus] => H+ [Golgi apparatus] + keratan sulfate II biosynthesis, precursor 5 [Golgi apparatus] + UDP [Golgi apparatus]
   Genes: B3GNT2

262. (No3) (HMR_7446No3)
   5.0875e-08 prot_O43505 [cytosol] + pmet_HMR_7446 [Golgi apparatus] => H+ [Golgi apparatus] + keratan sulfate II biosynthesis, precursor 5 [Golgi apparatus] + UDP [Golgi apparatus]
   Genes: B4GAT1

263. (No4) (HMR_7446No4)
   5.0875e-08 prot_Q67FW5 [cytosol] + pmet_HMR_7446 [Golgi apparatus] => H+ [Golgi apparatus] + keratan sulfate II biosynthesis, precursor 5 [Golgi apparatus] + UDP [Golgi apparatus]
   Genes: QTGAL

264. (No5) (HMR_7446No5)
   5.0875e-08 prot_Q9C0J1 [cytosol] + pmet_HMR_7446 [Golgi apparatus] => H+ [Golgi apparatus] + keratan sulfate II biosynthesis, precursor 5 [Golgi apparatus] + UDP [Golgi apparatus]
   Genes: B3GNT4

265. (No6) (HMR_7446No6)
   5.0875e-08 prot_Q7Z7M8 [cytosol] + pmet_HMR_7446 [Golgi apparatus] => H+ [Golgi apparatus] + keratan sulfate II biosynthesis, precursor 5 [Golgi apparatus] + UDP [Golgi apparatus]
   Genes: B3GNT8

266. (No7) (HMR_7446No7)
   5.0875e-08 prot_Q9Y2A9 [cytosol] + pmet_HMR_7446 [Golgi apparatus] => H+ [Golgi apparatus] + keratan sulfate II biosynthesis, precursor 5 [Golgi apparatus] + UDP [Golgi apparatus]
   Genes: B3GNT3

267. (No2) (HMR_7445No2)
   5.4616e-08 prot_O60909 [cytosol] + pmet_HMR_7445 [Golgi apparatus] => H+ [Golgi apparatus] + keratan sulfate II biosynthesis, precursor 4 [Golgi apparatus] + UDP [Golgi apparatus]
   Genes: B4GALT2

268. (No3) (HMR_7445No3)
   5.4616e-08 prot_O43286 [cytosol] + pmet_HMR_7445 [Golgi apparatus] => H+ [Golgi apparatus] + keratan sulfate II biosynthesis, precursor 4 [Golgi apparatus] + UDP [Golgi apparatus]
   Genes: B4GALT5

269. (No4) (HMR_7445No4)
   5.4616e-08 prot_O60512 [cytosol] + pmet_HMR_7445 [Golgi apparatus] => H+ [Golgi apparatus] + keratan sulfate II biosynthesis, precursor 4 [Golgi apparatus] + UDP [Golgi apparatus]
   Genes: B4GALT3

270. (No2) (HMR_7444No2)
   5.0875e-08 prot_Q9NY97 [cytosol] + pmet_HMR_7444 [Golgi apparatus] => H+ [Golgi apparatus] + keratan sulfate II biosynthesis, precursor 3 [Golgi apparatus] + UDP [Golgi apparatus]
   Genes: B3GNT2

271. (No3) (HMR_7444No3)
   5.0875e-08 prot_O43505 [cytosol] + pmet_HMR_7444 [Golgi apparatus] => H+ [Golgi apparatus] + keratan sulfate II biosynthesis, precursor 3 [Golgi apparatus] + UDP [Golgi apparatus]
   Genes: B4GAT1

272. (No4) (HMR_7444No4)
   5.0875e-08 prot_Q67FW5 [cytosol] + pmet_HMR_7444 [Golgi apparatus] => H+ [Golgi apparatus] + keratan sulfate II biosynthesis, precursor 3 [Golgi apparatus] + UDP [Golgi apparatus]
   Genes: QTGAL

273. (No5) (HMR_7444No5)
   5.0875e-08 prot_Q9C0J1 [cytosol] + pmet_HMR_7444 [Golgi apparatus] => H+ [Golgi apparatus] + keratan sulfate II biosynthesis, precursor 3 [Golgi apparatus] + UDP [Golgi apparatus]
   Genes: B3GNT4

274. (No6) (HMR_7444No6)
   5.0875e-08 prot_Q7Z7M8 [cytosol] + pmet_HMR_7444 [Golgi apparatus] => H+ [Golgi apparatus] + keratan sulfate II biosynthesis, precursor 3 [Golgi apparatus] + UDP [Golgi apparatus]
   Genes: B3GNT8

275. (No7) (HMR_7444No7)
   5.0875e-08 prot_Q9Y2A9 [cytosol] + pmet_HMR_7444 [Golgi apparatus] => H+ [Golgi apparatus] + keratan sulfate II biosynthesis, precursor 3 [Golgi apparatus] + UDP [Golgi apparatus]
   Genes: B3GNT3

276. (No2) (HMR_7443No2)
   5.4616e-08 prot_O60909 [cytosol] + pmet_HMR_7443 [Golgi apparatus] => H+ [Golgi apparatus] + keratan sulfate II biosynthesis, precursor 2 [Golgi apparatus] + UDP [Golgi apparatus]
   Genes: B4GALT2

277. (No3) (HMR_7443No3)
   5.4616e-08 prot_O43286 [cytosol] + pmet_HMR_7443 [Golgi apparatus] => H+ [Golgi apparatus] + keratan sulfate II biosynthesis, precursor 2 [Golgi apparatus] + UDP [Golgi apparatus]
   Genes: B4GALT5

278. (No4) (HMR_7443No4)
   5.4616e-08 prot_O60512 [cytosol] + pmet_HMR_7443 [Golgi apparatus] => H+ [Golgi apparatus] + keratan sulfate II biosynthesis, precursor 2 [Golgi apparatus] + UDP [Golgi apparatus]
   Genes: B4GALT3

279. (No2) (HMR_7442No2)
   0.00047081 prot_Q11206 [cytosol] + pmet_HMR_7442 [Golgi apparatus] => CMP [Golgi apparatus] + H+ [Golgi apparatus] + keratan sulfate II biosynthesis, precursor 1 [Golgi apparatus]
   Genes: ST3GAL4

280. (No3) (HMR_7442No3)
   0.00047081 prot_Q16842 [cytosol] + pmet_HMR_7442 [Golgi apparatus] => CMP [Golgi apparatus] + H+ [Golgi apparatus] + keratan sulfate II biosynthesis, precursor 1 [Golgi apparatus]
   Genes: ST3GAL2

281. (arm) (arm_HMR_7471)
   core 4 + 2 UDP-galactose => pmet_HMR_7471  (Golgi apparatus)
   Genes: B4GALT1 or B4GALT2 or B4GALT5 or B4GALT3

282. (No1) (HMR_7471No1)
   1.0923e-07 prot_P15291 [cytosol] + pmet_HMR_7471 [Golgi apparatus] => 2 H+ [Golgi apparatus] + keratan sulfate II (core 4-linked), biosynthesis, precursor 1 [Golgi apparatus] + 2 UDP [Golgi apparatus]
   Genes: B4GALT1

283. (arm) (arm_HMR_7472)
   CMP-N-acetylneuraminate + keratan sulfate II (core 4-linked), biosynthesis, precursor 1 => pmet_HMR_7472  (Golgi apparatus)
   Genes: ST3GAL1 or ST3GAL4 or ST3GAL2

284. (No1) (HMR_7472No1)
   0.00047081 prot_Q11201 [cytosol] + pmet_HMR_7472 [Golgi apparatus] => CMP [Golgi apparatus] + H+ [Golgi apparatus] + keratan sulfate II (core 4-linked), biosynthesis, precursor 2 [Golgi apparatus]
   Genes: ST3GAL1

285. (arm) (arm_HMR_7473)
   keratan sulfate II (core 4-linked), biosynthesis, precursor 2 + UDP-N-acetylglucosamine => pmet_HMR_7473  (Golgi apparatus)
   Genes: B3GNT7 or B3GNT2 or B4GAT1 or QTGAL or B3GNT4 or B3GNT8 or B3GNT3

286. (No1) (HMR_7473No1)
   5.0875e-08 prot_Q8NFL0 [cytosol] + pmet_HMR_7473 [Golgi apparatus] => H+ [Golgi apparatus] + keratan sulfate II (core 4-linked), biosynthesis, precursor 3 [Golgi apparatus] + UDP [Golgi apparatus]
   Genes: B3GNT7

287. (arm) (arm_HMR_7474)
   keratan sulfate II (core 4-linked), biosynthesis, precursor 3 + UDP-galactose => pmet_HMR_7474  (Golgi apparatus)
   Genes: B4GALT1 or B4GALT2 or B4GALT5 or B4GALT3

288. (No1) (HMR_7474No1)
   5.4616e-08 prot_P15291 [cytosol] + pmet_HMR_7474 [Golgi apparatus] => H+ [Golgi apparatus] + keratan sulfate II (core 4-linked), biosynthesis, precursor 4 [Golgi apparatus] + UDP [Golgi apparatus]
   Genes: B4GALT1

289. (arm) (arm_HMR_7475)
   keratan sulfate II (core 4-linked), biosynthesis, precursor 4 + UDP-N-acetylglucosamine => pmet_HMR_7475  (Golgi apparatus)
   Genes: B3GNT7 or B3GNT2 or B4GAT1 or QTGAL or B3GNT4 or B3GNT8 or B3GNT3

290. (No1) (HMR_7475No1)
   5.0875e-08 prot_Q8NFL0 [cytosol] + pmet_HMR_7475 [Golgi apparatus] => H+ [Golgi apparatus] + keratan sulfate II (core 4-linked), biosynthesis, precursor 5 [Golgi apparatus] + UDP [Golgi apparatus]
   Genes: B3GNT7

291. (arm) (arm_HMR_7476)
   keratan sulfate II (core 4-linked), biosynthesis, precursor 5 + PAPS => pmet_HMR_7476  (Golgi apparatus)
   Genes: CHST5 or CHST4 or CHST2 or CHST6

292. (No1) (HMR_7476No1)
   0.00053419 prot_Q9GZS9 [cytosol] + pmet_HMR_7476 [Golgi apparatus] => H+ [Golgi apparatus] + keratan sulfate II (core 4-linked), biosynthesis, precursor 6 [Golgi apparatus] + PAP [Golgi apparatus]
   Genes: CHST5

293. (arm) (arm_HMR_7477)
   keratan sulfate II (core 4-linked), biosynthesis, precursor 6 + UDP-galactose => pmet_HMR_7477  (Golgi apparatus)
   Genes: B4GALT1 or B4GALT2 or B4GALT5 or B4GALT3

294. (No1) (HMR_7477No1)
   5.4616e-08 prot_P15291 [cytosol] + pmet_HMR_7477 [Golgi apparatus] => H+ [Golgi apparatus] + keratan sulfate II (core 4-linked), biosynthesis, precursor 7 [Golgi apparatus] + UDP [Golgi apparatus]
   Genes: B4GALT1

295. (arm) (arm_HMR_7478)
   keratan sulfate II (core 4-linked), biosynthesis, precursor 7 + UDP-N-acetylglucosamine => pmet_HMR_7478  (Golgi apparatus)
   Genes: B3GNT7 or B3GNT2 or B4GAT1 or QTGAL or B3GNT4 or B3GNT8 or B3GNT3

296. (No1) (HMR_7478No1)
   5.0875e-08 prot_Q8NFL0 [cytosol] + pmet_HMR_7478 [Golgi apparatus] => H+ [Golgi apparatus] + keratan sulfate II (core 4-linked), biosynthesis, precursor 8 [Golgi apparatus] + UDP [Golgi apparatus]
   Genes: B3GNT7

297. (arm) (arm_HMR_7479)
   keratan sulfate II (core 4-linked), biosynthesis, precursor 8 + PAPS => pmet_HMR_7479  (Golgi apparatus)
   Genes: CHST5 or CHST4 or CHST2 or CHST6

298. (No1) (HMR_7479No1)
   0.00053419 prot_Q9GZS9 [cytosol] + pmet_HMR_7479 [Golgi apparatus] => H+ [Golgi apparatus] + keratan sulfate II (core 4-linked), biosynthesis, precursor 9 [Golgi apparatus] + PAP [Golgi apparatus]
   Genes: CHST5

299. (arm) (arm_HMR_7480)
   keratan sulfate II (core 4-linked), biosynthesis, precursor 9 + UDP-galactose => pmet_HMR_7480  (Golgi apparatus)
   Genes: B4GALT1 or B4GALT2 or B4GALT5 or B4GALT3

300. (No1) (HMR_7480No1)
   5.4616e-08 prot_P15291 [cytosol] + pmet_HMR_7480 [Golgi apparatus] => H+ [Golgi apparatus] + keratan sulfate II (core 4-linked), biosynthesis, precursor 10 [Golgi apparatus] + UDP [Golgi apparatus]
   Genes: B4GALT1

301. (arm) (arm_HMR_7481)
   keratan sulfate II (core 4-linked), biosynthesis, precursor 10 + PAPS => pmet_HMR_7481  (Golgi apparatus)
   Genes: CHST3 or CHST7 or CHST1

302. (No1) (HMR_7481No1)
   0.00053419 prot_Q7LGC8 [cytosol] + pmet_HMR_7481 [Golgi apparatus] => H+ [Golgi apparatus] + keratan sulfate II (core 4-linked) [Golgi apparatus] + PAP [Golgi apparatus]
   Genes: CHST3

303. (No2) (HMR_7481No2)
   0.00053419 prot_Q9NS84 [cytosol] + pmet_HMR_7481 [Golgi apparatus] => H+ [Golgi apparatus] + keratan sulfate II (core 4-linked) [Golgi apparatus] + PAP [Golgi apparatus]
   Genes: CHST7

304. (No3) (HMR_7481No3)
   0.00053419 prot_O43916 [cytosol] + pmet_HMR_7481 [Golgi apparatus] => H+ [Golgi apparatus] + keratan sulfate II (core 4-linked) [Golgi apparatus] + PAP [Golgi apparatus]
   Genes: CHST1

305. (No2) (HMR_7480No2)
   5.4616e-08 prot_O60909 [cytosol] + pmet_HMR_7480 [Golgi apparatus] => H+ [Golgi apparatus] + keratan sulfate II (core 4-linked), biosynthesis, precursor 10 [Golgi apparatus] + UDP [Golgi apparatus]
   Genes: B4GALT2

306. (No3) (HMR_7480No3)
   5.4616e-08 prot_O43286 [cytosol] + pmet_HMR_7480 [Golgi apparatus] => H+ [Golgi apparatus] + keratan sulfate II (core 4-linked), biosynthesis, precursor 10 [Golgi apparatus] + UDP [Golgi apparatus]
   Genes: B4GALT5

307. (No4) (HMR_7480No4)
   5.4616e-08 prot_O60512 [cytosol] + pmet_HMR_7480 [Golgi apparatus] => H+ [Golgi apparatus] + keratan sulfate II (core 4-linked), biosynthesis, precursor 10 [Golgi apparatus] + UDP [Golgi apparatus]
   Genes: B4GALT3

308. (No2) (HMR_7479No2)
   0.00053419 prot_Q8NCG5 [cytosol] + pmet_HMR_7479 [Golgi apparatus] => H+ [Golgi apparatus] + keratan sulfate II (core 4-linked), biosynthesis, precursor 9 [Golgi apparatus] + PAP [Golgi apparatus]
   Genes: CHST4

309. (No3) (HMR_7479No3)
   0.00053419 prot_Q9Y4C5 [cytosol] + pmet_HMR_7479 [Golgi apparatus] => H+ [Golgi apparatus] + keratan sulfate II (core 4-linked), biosynthesis, precursor 9 [Golgi apparatus] + PAP [Golgi apparatus]
   Genes: CHST2

310. (No4) (HMR_7479No4)
   0.00053419 prot_Q9GZX3 [cytosol] + pmet_HMR_7479 [Golgi apparatus] => H+ [Golgi apparatus] + keratan sulfate II (core 4-linked), biosynthesis, precursor 9 [Golgi apparatus] + PAP [Golgi apparatus]
   Genes: CHST6

311. (No2) (HMR_7478No2)
   5.0875e-08 prot_Q9NY97 [cytosol] + pmet_HMR_7478 [Golgi apparatus] => H+ [Golgi apparatus] + keratan sulfate II (core 4-linked), biosynthesis, precursor 8 [Golgi apparatus] + UDP [Golgi apparatus]
   Genes: B3GNT2

312. (No3) (HMR_7478No3)
   5.0875e-08 prot_O43505 [cytosol] + pmet_HMR_7478 [Golgi apparatus] => H+ [Golgi apparatus] + keratan sulfate II (core 4-linked), biosynthesis, precursor 8 [Golgi apparatus] + UDP [Golgi apparatus]
   Genes: B4GAT1

313. (No4) (HMR_7478No4)
   5.0875e-08 prot_Q67FW5 [cytosol] + pmet_HMR_7478 [Golgi apparatus] => H+ [Golgi apparatus] + keratan sulfate II (core 4-linked), biosynthesis, precursor 8 [Golgi apparatus] + UDP [Golgi apparatus]
   Genes: QTGAL

314. (No5) (HMR_7478No5)
   5.0875e-08 prot_Q9C0J1 [cytosol] + pmet_HMR_7478 [Golgi apparatus] => H+ [Golgi apparatus] + keratan sulfate II (core 4-linked), biosynthesis, precursor 8 [Golgi apparatus] + UDP [Golgi apparatus]
   Genes: B3GNT4

315. (No6) (HMR_7478No6)
   5.0875e-08 prot_Q7Z7M8 [cytosol] + pmet_HMR_7478 [Golgi apparatus] => H+ [Golgi apparatus] + keratan sulfate II (core 4-linked), biosynthesis, precursor 8 [Golgi apparatus] + UDP [Golgi apparatus]
   Genes: B3GNT8

316. (No7) (HMR_7478No7)
   5.0875e-08 prot_Q9Y2A9 [cytosol] + pmet_HMR_7478 [Golgi apparatus] => H+ [Golgi apparatus] + keratan sulfate II (core 4-linked), biosynthesis, precursor 8 [Golgi apparatus] + UDP [Golgi apparatus]
   Genes: B3GNT3

317. (No2) (HMR_7477No2)
   5.4616e-08 prot_O60909 [cytosol] + pmet_HMR_7477 [Golgi apparatus] => H+ [Golgi apparatus] + keratan sulfate II (core 4-linked), biosynthesis, precursor 7 [Golgi apparatus] + UDP [Golgi apparatus]
   Genes: B4GALT2

318. (No3) (HMR_7477No3)
   5.4616e-08 prot_O43286 [cytosol] + pmet_HMR_7477 [Golgi apparatus] => H+ [Golgi apparatus] + keratan sulfate II (core 4-linked), biosynthesis, precursor 7 [Golgi apparatus] + UDP [Golgi apparatus]
   Genes: B4GALT5

319. (No4) (HMR_7477No4)
   5.4616e-08 prot_O60512 [cytosol] + pmet_HMR_7477 [Golgi apparatus] => H+ [Golgi apparatus] + keratan sulfate II (core 4-linked), biosynthesis, precursor 7 [Golgi apparatus] + UDP [Golgi apparatus]
   Genes: B4GALT3

320. (No2) (HMR_7476No2)
   0.00053419 prot_Q8NCG5 [cytosol] + pmet_HMR_7476 [Golgi apparatus] => H+ [Golgi apparatus] + keratan sulfate II (core 4-linked), biosynthesis, precursor 6 [Golgi apparatus] + PAP [Golgi apparatus]
   Genes: CHST4

321. (No3) (HMR_7476No3)
   0.00053419 prot_Q9Y4C5 [cytosol] + pmet_HMR_7476 [Golgi apparatus] => H+ [Golgi apparatus] + keratan sulfate II (core 4-linked), biosynthesis, precursor 6 [Golgi apparatus] + PAP [Golgi apparatus]
   Genes: CHST2

322. (No4) (HMR_7476No4)
   0.00053419 prot_Q9GZX3 [cytosol] + pmet_HMR_7476 [Golgi apparatus] => H+ [Golgi apparatus] + keratan sulfate II (core 4-linked), biosynthesis, precursor 6 [Golgi apparatus] + PAP [Golgi apparatus]
   Genes: CHST6

323. (No2) (HMR_7475No2)
   5.0875e-08 prot_Q9NY97 [cytosol] + pmet_HMR_7475 [Golgi apparatus] => H+ [Golgi apparatus] + keratan sulfate II (core 4-linked), biosynthesis, precursor 5 [Golgi apparatus] + UDP [Golgi apparatus]
   Genes: B3GNT2

324. (No3) (HMR_7475No3)
   5.0875e-08 prot_O43505 [cytosol] + pmet_HMR_7475 [Golgi apparatus] => H+ [Golgi apparatus] + keratan sulfate II (core 4-linked), biosynthesis, precursor 5 [Golgi apparatus] + UDP [Golgi apparatus]
   Genes: B4GAT1

325. (No4) (HMR_7475No4)
   5.0875e-08 prot_Q67FW5 [cytosol] + pmet_HMR_7475 [Golgi apparatus] => H+ [Golgi apparatus] + keratan sulfate II (core 4-linked), biosynthesis, precursor 5 [Golgi apparatus] + UDP [Golgi apparatus]
   Genes: QTGAL

326. (No5) (HMR_7475No5)
   5.0875e-08 prot_Q9C0J1 [cytosol] + pmet_HMR_7475 [Golgi apparatus] => H+ [Golgi apparatus] + keratan sulfate II (core 4-linked), biosynthesis, precursor 5 [Golgi apparatus] + UDP [Golgi apparatus]
   Genes: B3GNT4

327. (No6) (HMR_7475No6)
   5.0875e-08 prot_Q7Z7M8 [cytosol] + pmet_HMR_7475 [Golgi apparatus] => H+ [Golgi apparatus] + keratan sulfate II (core 4-linked), biosynthesis, precursor 5 [Golgi apparatus] + UDP [Golgi apparatus]
   Genes: B3GNT8

328. (No7) (HMR_7475No7)
   5.0875e-08 prot_Q9Y2A9 [cytosol] + pmet_HMR_7475 [Golgi apparatus] => H+ [Golgi apparatus] + keratan sulfate II (core 4-linked), biosynthesis, precursor 5 [Golgi apparatus] + UDP [Golgi apparatus]
   Genes: B3GNT3

329. (No2) (HMR_7474No2)
   5.4616e-08 prot_O60909 [cytosol] + pmet_HMR_7474 [Golgi apparatus] => H+ [Golgi apparatus] + keratan sulfate II (core 4-linked), biosynthesis, precursor 4 [Golgi apparatus] + UDP [Golgi apparatus]
   Genes: B4GALT2

330. (No3) (HMR_7474No3)
   5.4616e-08 prot_O43286 [cytosol] + pmet_HMR_7474 [Golgi apparatus] => H+ [Golgi apparatus] + keratan sulfate II (core 4-linked), biosynthesis, precursor 4 [Golgi apparatus] + UDP [Golgi apparatus]
   Genes: B4GALT5

331. (No4) (HMR_7474No4)
   5.4616e-08 prot_O60512 [cytosol] + pmet_HMR_7474 [Golgi apparatus] => H+ [Golgi apparatus] + keratan sulfate II (core 4-linked), biosynthesis, precursor 4 [Golgi apparatus] + UDP [Golgi apparatus]
   Genes: B4GALT3

332. (No2) (HMR_7473No2)
   5.0875e-08 prot_Q9NY97 [cytosol] + pmet_HMR_7473 [Golgi apparatus] => H+ [Golgi apparatus] + keratan sulfate II (core 4-linked), biosynthesis, precursor 3 [Golgi apparatus] + UDP [Golgi apparatus]
   Genes: B3GNT2

333. (No3) (HMR_7473No3)
   5.0875e-08 prot_O43505 [cytosol] + pmet_HMR_7473 [Golgi apparatus] => H+ [Golgi apparatus] + keratan sulfate II (core 4-linked), biosynthesis, precursor 3 [Golgi apparatus] + UDP [Golgi apparatus]
   Genes: B4GAT1

334. (No4) (HMR_7473No4)
   5.0875e-08 prot_Q67FW5 [cytosol] + pmet_HMR_7473 [Golgi apparatus] => H+ [Golgi apparatus] + keratan sulfate II (core 4-linked), biosynthesis, precursor 3 [Golgi apparatus] + UDP [Golgi apparatus]
   Genes: QTGAL

335. (No5) (HMR_7473No5)
   5.0875e-08 prot_Q9C0J1 [cytosol] + pmet_HMR_7473 [Golgi apparatus] => H+ [Golgi apparatus] + keratan sulfate II (core 4-linked), biosynthesis, precursor 3 [Golgi apparatus] + UDP [Golgi apparatus]
   Genes: B3GNT4

336. (No6) (HMR_7473No6)
   5.0875e-08 prot_Q7Z7M8 [cytosol] + pmet_HMR_7473 [Golgi apparatus] => H+ [Golgi apparatus] + keratan sulfate II (core 4-linked), biosynthesis, precursor 3 [Golgi apparatus] + UDP [Golgi apparatus]
   Genes: B3GNT8

337. (No7) (HMR_7473No7)
   5.0875e-08 prot_Q9Y2A9 [cytosol] + pmet_HMR_7473 [Golgi apparatus] => H+ [Golgi apparatus] + keratan sulfate II (core 4-linked), biosynthesis, precursor 3 [Golgi apparatus] + UDP [Golgi apparatus]
   Genes: B3GNT3

338. (No2) (HMR_7472No2)
   0.00047081 prot_Q11206 [cytosol] + pmet_HMR_7472 [Golgi apparatus] => CMP [Golgi apparatus] + H+ [Golgi apparatus] + keratan sulfate II (core 4-linked), biosynthesis, precursor 2 [Golgi apparatus]
   Genes: ST3GAL4

339. (No3) (HMR_7472No3)
   0.00047081 prot_Q16842 [cytosol] + pmet_HMR_7472 [Golgi apparatus] => CMP [Golgi apparatus] + H+ [Golgi apparatus] + keratan sulfate II (core 4-linked), biosynthesis, precursor 2 [Golgi apparatus]
   Genes: ST3GAL2

340. (No2) (HMR_7471No2)
   1.0923e-07 prot_O60909 [cytosol] + pmet_HMR_7471 [Golgi apparatus] => 2 H+ [Golgi apparatus] + keratan sulfate II (core 4-linked), biosynthesis, precursor 1 [Golgi apparatus] + 2 UDP [Golgi apparatus]
   Genes: B4GALT2

341. (No3) (HMR_7471No3)
   1.0923e-07 prot_O43286 [cytosol] + pmet_HMR_7471 [Golgi apparatus] => 2 H+ [Golgi apparatus] + keratan sulfate II (core 4-linked), biosynthesis, precursor 1 [Golgi apparatus] + 2 UDP [Golgi apparatus]
   Genes: B4GALT5

342. (No4) (HMR_7471No4)
   1.0923e-07 prot_O60512 [cytosol] + pmet_HMR_7471 [Golgi apparatus] => 2 H+ [Golgi apparatus] + keratan sulfate II (core 4-linked), biosynthesis, precursor 1 [Golgi apparatus] + 2 UDP [Golgi apparatus]
   Genes: B4GALT3